Formation of biomass in Penicillium chrysogenum
Subsystem of Penicillium chrysogenum genome-scale model (ModelSEED/ModelSEEDDatabase), a genome-scale metabolic model of Penicillium chrysogenum. It holds 14 reactions.

1. artificial protein synthesis (included for connectivity)
   glycyl-tRNA(Gly) [cytosol] + L-alanyl-tRNA(Ala) [cytosol] + L-arginyl-tRNA(Arg) [cytosol] + L-asparaginyl-tRNA(Asn) [cytosol] + L-aspartyl-tRNA(Asp) [cytosol] + L-cysteinyl-tRNA(Cys) [cytosol] + L-glutaminyl-tRNA(Gln) [cytosol] + L-glutamyl-tRNA(Glu) [cytosol] + L-histidyl-tRNA(His) [cytosol] + L-isoleucyl-tRNA(Ile) [cytosol] + L-leucyl-tRNA(Leu) [cytosol] + L-lysyl-tRNA(Lys) [cytosol] + L-methionyl-tRNA(Met) [cytosol] + L-phenylalanyl-tRNA(Phe) [cytosol] + L-prolyl-tRNA(Pro) [cytosol] + L-seryl-tRNA(Ser) [cytosol] + L-threonyl-tRNA(Thr) [cytosol] + L-tryptophanyl-tRNA(Trp) [cytosol] + L-tyrosyl-tRNA(Tyr) [cytosol] + L-valyl-tRNA(Val) [cytosol] + L-asparaginyl-tRNA(Asn) [mitochondria] + L-aspartyl-tRNA(Asp) [mitochondria] + L-glutaminyl-tRNA(Gln) [mitochondria] + L-glutamyl-tRNA(Glu) [mitochondria] + L-isoleucyl-tRNA(Ile) [mitochondria] + L-methionyl-tRNA(Met) [mitochondria] + L-threonyl-tRNA(Thr) [mitochondria] + L-tryptophanyl-tRNA(Trp) [mitochondria] + L-tyrosyl-tRNA(Tyr) [mitochondria] + N-formylmethionyl-tRNA(fMet) [mitochondria] → artificial protein [cytosol] + 20 transfer RNA [cytosol] + 10 transfer RNA [mitochondria]

2. acyl-[acyl-carrier protein] formation (mmol/mmol free fatty acids)
   0.02863 hexadecenoyl-[acp] + 0.1393 icosanoyl-[acp] + 0.45802 octadecadienoyl-[acp] + 0.04485 octadecenoyl-[acp] + 0.23139 palmitoyl-[acp] + 0.01193 pentadecanoyl-[acp] + 0.08588 stearoyl-[acp] → acyl-[acp]  (cytosol)

3. cell wall and storage formation (mmol/g)
   0.1652 alpha,alpha-trehalose + 0.3304 GDP-mannose + 0.8261 UDP-D-galactose + 2.8088 UDP-glucose + 1.5421 UDP-N-acetyl-D-glucosamine → cellwall + 0.3304 GDP + 5.177 UDP  (cytosol)

4. biomass formation
   0.04 amino acid pool [cytosol] + 104 ATP [cytosol] + 0.25 cellwall [cytosol] + 0.0001 cofactors [cytosol] + 0.01 deoxyribonucleic acids [cytosol] + 0.005 glycerides and free fatty acids [cytosol] + 104 H2O [cytosol] + 1e-05 other lipids [cytosol] + 0.45 protein [cytosol] + 0.08 ribonucleic acids [cytosol] + 0.01 sterol esters [cytosol] + 0.035 phospholipids [extracellular] → 104 ADP [cytosol] + biomass [cytosol] + 104 phosphate [cytosol]

5. protein formation (mmol/g)
   34.99 ATP + 0.62095 glycine + 0.58394 L-alanine + 0.55516 L-arginine + 0.14085 L-asparagine + 0.42254 L-aspartate + 0.14804 L-cysteine + 0.72479 L-glutamate + 0.2416 L-glutamine + 0.20561 L-histidine + 0.34543 L-isoleucine + 0.69498 L-leucine + 0.62095 L-lysine + 0.44413 L-methionine + 0.27552 L-phenylalanine + 0.42356 L-proline + 0.42356 L-serine + 0.44001 L-threonine + 0.05757 L-tryptophan + 0.19328 L-tyrosine + 0.57572 L-valine → 34.99 ADP + 34.99 phosphate + protein  (cytosol)

6. RNA formation (mmol/g)
   0.79 AMP + 7.44 ATP + 0.61 CMP + 0.89 GMP + 7.44 H2O + 0.81 UMP → 7.44 ADP + 7.44 phosphate + ribonucleic acids  (cytosol)

7. DNA formation (mmol/g)
   11.22 ATP + 0.79 dAMP + 0.86 dCMP + 0.86 dGMP + 0.79 dTMP + 11.22 H2O → 11.22 ADP + deoxyribonucleic acids + 11.22 phosphate  (cytosol)

8. amino acid pool (mmol/g)
   0.25719 glycine + 0.04822 L-2-aminoadipate + 1.0449 L-alanine + 0.20897 L-arginine + 0.27327 L-asparagine + 0.46616 L-aspartate + 0.04019 L-cysteine + 2.0415 L-glutamate + 1.3342 L-glutamine + 0.22504 L-histidine + 0.10448 L-isoleucine + 0.1286 L-leucine + 0.17682 L-lysine + 0.04019 L-methionine + 0.04019 L-phenylalanine + 0.41392 L-proline + 0.37775 L-serine + 0.24916 L-threonine + 0.01607 L-tryptophan + 0.04822 L-tyrosine + 0.1286 L-valine → amino acid pool  (cytosol)

9. phospholipid formation (mmol/g)
   0.04314 cardiolipin + 0.3783 phosphatidylcholines + 0.85994 phosphatidylethanolamines + 0.00887 phosphatidylserine + 0.00012 trigalactosyldimannosylinositol-P-ceramide → phospholipids  (cytosol)

10. glycerides formation (mmol/g)
   0.07179 diglycerides + 0.37947 free fatty acids + 0.63411 monoglycerides + 0.71743 triglycerides → glycerides and free fatty acids  (cytosol)

11. sterolesters formation (mmol/g)
   0.4992 ergosterol ester + 1.694 ergosterol → sterol esters  (cytosol)

12. other lipids formation
   cerebrin 1 + cerebrin 2 + digalactosyl-diacylglycerol + galactosylceramides + glucocerebroside 1 + glucocerebroside 2 + hexadecadienoate + octadecatrienoate → other lipids  (cytosol)

13. cofactor pool
   biotin [cytosol] + CoA [cytosol] + NADH [cytosol] + NADPH [cytosol] + siroheme [cytosol] + tetrahydrofolyl-(Glu)n [cytosol] + thiamin diphosphate [cytosol] + ubiquinone [cytosol] + FAD [mitochondria] + folates [mitochondria] + heme a [mitochondria] → cofactors [cytosol]

14. ATP maintenance
   4.14 ATP + 4.14 H2O → 4.14 ADP + 4.14 phosphate  (cytosol)